A KEGG organism pathway
Organism: Thauera chlorobenzoica (Prokaryotes > Bacteria > Betaproteobacteria > Thauera)
The steps and any description are KEGG's general ones. This genome's genes are matched to them by orthology.

Reactions
* Malonyl-CoA + Acyl-carrier protein => Malonyl-[acyl-carrier protein]. Malonyl-CoA + Acyl-carrier protein <=> CoA + Malonyl-[acyl-carrier protein] (R01626, EC 2.3.1.39). Catalysed by [acyl-carrier-protein] S-malonyltransferase: Tchl_2389.
* Apo-[acyl-carrier protein] => Acyl-carrier protein. CoA + Apo-[acyl-carrier protein] <=> Adenosine 3',5'-bisphosphate + Acyl-carrier protein (R01625, EC 2.7.8.7). Catalysed by holo-[acyl-carrier protein] synthase: Tchl_2408.

Compounds on the reference map, across all species
Acetyl-CoA; D-Glucose; Malonyl-CoA; Acyl-carrier protein; alpha,alpha-Trehalose; Malonyl-[acyl-carrier protein]; Long-chain acyl-CoA; Apo-[acyl-carrier protein]; Long-chain acyl-[acyl-carrier protein]; Very-long-chain acyl-CoA; Glucose monomycolate; Very-long-chain alpha-carboxyacyl-CoA; Long-chain 3-oxoacyl-[acyl-carrier protein]; Long-chain (3R)-3-hydroxyacyl-[acyl-carrier protein]; Long-chain trans-2-enoyl-[acyl-carrier protein]; Very-long-chain acyl-[acyl-carrier protein]; Very-long-chain 3-oxoacyl-[acyl-carrier protein]; Very-long-chain (3R)-3-hydroxyacyl-[acyl-carrier protein]; Very-long-chain trans-2-enoyl-[acyl-carrier protein]; Ultra-long-chain mono-unsaturated acyl-[acyl-carrier protein]; Ultra-long-chain mono-unsaturated 3-oxo-fatty acyl-[acyl-carrier protein]; Ultra-long-chain mono-unsaturated (3R)-3-hydroxyacyl-[acyl-carrier protein]; Ultra-long-chain mono-unsaturated trans-2-enoyl-[acyl-carrier protein]; Ultra-long-chain di-unsaturated acyl-[acyl-carrier protein]; Ultra-long-chain di-unsaturated 3-oxo-fatty acyl-[acyl-carrier protein]; Ultra-long-chain di-unsaturated (3R)-3-hydroxyacyl-[acyl-carrier protein]; Ultra-long-chain di-unsaturated trans-2-enoyl-[acyl-carrier protein]; Meromycolic acid; Meromycoloyl-[acp Pks13]; Trehalose mycolic-beta-ketoester; Trehalose monomycolate; Trehalose dimycolate; Mycolic acid; mAGP

The pathway described above: Mycolic acid biosynthesis - Thauera chlorobenzoica
KEGG pathway tcl00074
Class: Metabolism > Lipid metabolism

Mycolic acids are alpha-alkyl, beta-hydroxy long-chain fatty acids, which are essential components of the cell walls of mycobacteria and related bacteria such as Nocardia and Rhodococcus. The structures of mycolic acids are composed of a meromycolic chain and an alpha-branch. Functional groups and carbon chain lengths vary depending on the genus, species and strain levels of bacteria. Corynebacteria also synthesize mycolic acids, called corynomycolic acids, which are shorter and less modified than mycobacterial mycolic acids. In mycobacteria, the biosynthetic pathway starts with de novo synthesis and elongation of fatty acids by FAS I and FAS II, respectively. FAS II products undergo further elongation, desaturation and modification to produce meromycolic acids, while carboxylation of very-long-chain acyl-CoA further elongated by FAS I yields carboxyacyl-CoA (alpha-branch). Mycolic beta-ketoester formed by condensation of the activated meromycolic chain and the carboxylated acyl chain, upon reduction, leads to the mature mycolate, TMM (trehalose monomycolate). Mycolyltransferase (Ag85) then catalyzes the transfer of a mycolate from TMM to the cell wall arabinogalactan and to other TMMs to form mAGP and TDM (trehalose dimycolate), respectively.

Related pathways
* Fatty acid biosynthesis; Starch and sucrose metabolism
